One subsystem of Gut microbiome atlas model msp_0735, a genome-scale metabolic model of Monoglobus pectinilyticus (metagenomic species pangenome msp_0735): 17 reactions.
The model file names no subsystems; reactions are grouped by the subsystem or pathway that their identifiers have in BiGG, VMH, KEGG or MetaCyc, so a group may be only a fragment of its pathway.

1. (R)-Mevalonate:NAD+ oxidoreductase (CoA-acetylating), EC 1.1.1.88
   2 NAD + CoA + Mevalonic acid <=> 2 NADH + 2 H+ + HMG-CoA  (cytosol)

2. ATP:(R)-mevalonate 5-phosphotransferase, EC 2.7.1.36
   ATP + Mevalonic acid => ADP + 5-phosphomevalonate  (cytosol)

3. ATP:(R)-5-phosphomevalonate phosphotransferase, EC 2.7.4.2
   ATP + 5-phosphomevalonate <=> ADP + 5-diphosphomevalonate  (cytosol)

4. ATP:(R)-5-diphosphomevalonate carboxy-lyase (dehydrating), EC 4.1.1.33
   ATP + 5-diphosphomevalonate => ADP + Phosphate + CO2 + Isopentenyldiphosphate  (cytosol)

5. Isopentenyl-diphosphate delta3-delta2-isomerase, EC 5.3.3.2
   Isopentenyldiphosphate <=> DMAPP  (cytosol)

6. Dimethylallyl-diphosphate:isopentenyl-diphosphate, EC 2.5.1.1, 2.5.1.10, 2.5.1.29
   Isopentenyldiphosphate + DMAPP => PPi + Geranyldiphosphate  (cytosol)

7. Geranyl-diphosphate:isopentenyl-diphosphate geranyltrans-transferase, EC 2.5.1.1, 2.5.1.10, 2.5.1.29
   Isopentenyldiphosphate + Geranyldiphosphate => PPi + Farnesyldiphosphate  (cytosol)

8. trans,trans-Farnesyl-diphosphate:isopentenyl-diphosphate, EC 2.5.1.29
   Isopentenyldiphosphate + Farnesyldiphosphate => PPi + Geranylgeranyl diphosphate  (cytosol)

9. decaprenyl synthase, EC 2.5.1.91
   7 Isopentenyldiphosphate + Farnesyldiphosphate => 7 PPi + all trans Decaprenyl diphosphate  (cytosol)

10. di-trans,poly-cis-Decaprenyl-diphosphate:isopentenyl-diphosphate, EC 2.5.1.31
   7 Isopentenyldiphosphate + trans,trans,cis-Geranylgeranyl diphosphate => 7 PPi + Bactoprenyl diphosphate  (cytosol)

11. CTP: 2-C-Methyl-D-erythritol 4-phosphate cytidylyltransferase, EC 2.7.7.60
   CTP + 2-C-methyl-D-erythritol4-phosphate <=> PPi + 4--cytidine5-diphospho-2-C-methyl-D-erythritol  (cytosol)

12. ATP: 4-(Cytidine 5'-diphospho)-2-C-methyl-D-erythritol, EC 2.7.1.148
   ATP + 4--cytidine5-diphospho-2-C-methyl-D-erythritol <=> ADP + 2-phospho-4--cytidine5-diphospho-2-C-methyl-D-erythritol  (cytosol)

13. 2-Phospho-4-(cytidine 5'-diphospho)-2-C-methyl-D-erythritol, EC 4.6.1.12
   CMP + 2-C-methyl-D-erythritol2-4-cyclodiphosphate => 2-phospho-4--cytidine5-diphospho-2-C-methyl-D-erythritol  (cytosol)

14. 1-Deoxy-D-xylulose-5-phosphate isomeroreductase, EC 1.1.1.267
   NADP + 2-C-methyl-D-erythritol4-phosphate <=> NADPH + H+ + 1-deoxy-D-xylulose5-phosphate  (cytosol)

15. (E)-4-hydroxy-3-methylbut-2-en-1-yl-diphosphate:oxidized ferredoxinoxidoreductase (hydrating), EC 1.17.7.1
   2-C-methyl-D-erythritol2-4-cyclodiphosphate + 2 Reducedferredoxin <=> H2O + 1-Hydroxy-2-methyl-2-butenyl 4-diphosphate + 2 Oxidizedferredoxin  (cytosol)

16. isopentenyl-diphosphate:NAD(P)+ oxidoreductase, EC 1.17.1.2
   NADPH + H+ + 1-Hydroxy-2-methyl-2-butenyl 4-diphosphate => H2O + NADP + Isopentenyldiphosphate  (cytosol)

17. 1-hydroxy-2-methyl-2-(E)-butenyl 4-diphosphate reductase (dmpp), EC 1.17.1.2
   NADH + H+ + 1-Hydroxy-2-methyl-2-butenyl 4-diphosphate => H2O + NAD + DMAPP  (cytosol)

Subsystem: Terpenoid backbone biosynthesis